Organism: Gordonia insulae. Proteins placed by automatic annotation (unreviewed entries).

Sub-pathway: L-ectoine from L-aspartate 4-semialdehyde
Step 1 of 3: diaminobutyrate--2-oxoglutarate transaminase (EC 2.6.1.76). Genes: ectB (D7316_00578, A0A3G8JGE8)
  L-2,4-diaminobutanoate + 2-oxoglutarate = L-aspartate 4-semialdehyde + L-glutamate [RHEA:11160]
Step 2 of 3: diaminobutyrate acetyltransferase (EC 2.3.1.178). Genes: ectA (D7316_00579, A0A3G8JHR5)
  L-2,4-diaminobutanoate + acetyl-CoA = (2S)-4-acetamido-2-aminobutanoate + CoA + H(+) [RHEA:16901]
Step 3 of 3: ectoine synthase (EC 4.2.1.108). Genes: ectC (D7316_00577, A0A3G8JFZ2)
  (2S)-4-acetamido-2-aminobutanoate = L-ectoine + H2O [RHEA:17281]

Pathway: ectoine biosynthesis (amine and polyamine biosynthesis) in Gordonia insulae.
